Disease: developmental and epileptic encephalopathy 31B
Species: Mus musculus
Database: Rat Genome Database disease ontology annotations
Description: A developmental and epileptic encephalopathy characterized by early-onset epilepsy, generalized muscular hypotonia, visual impairment, and severe neurodevelopmental delay that has material basis in homozygous mutation in the DNM1 gene on chromosome 9q34.
Identifier: DOID:0070376
Synonyms: DEE31B; developmental and epileptic encephalopathy 31B, autosomal recessive
Parent terms: is a autosomal recessive disease; is a developmental and epileptic encephalopathy
Evidence codes: ISO sequence orthology

Genes annotated directly (1):
- Dnm1 (dynamin 1): ISO from OMIM; ISO from ClinVar PMID:25741868
